A KEGG organism pathway
Organism: Bernardetia aquimarina (Prokaryotes > Bacteria > Bacteroidota > Bernardetia)
Projected from a reference pathway through KEGG orthologs, so not all of it need apply to this organism.
Only part of this genome's gene assignments is listed here.

Reactions:
* Acetyl-[acyl-carrier protein] + Malonyl-[acyl-carrier protein] => Acetoacetyl-[acp]. Acetyl-[acyl-carrier protein] + Malonyl-[acyl-carrier protein] <=> Acetoacetyl-[acp] + CO2 + Acyl-carrier protein (R04355, EC 2.3.1.179). Catalysed by 3-oxoacyl-[acyl-carrier-protein] synthase II: fabF (ACE193_14525).
* Butyryl-[acp] + Malonyl-[acyl-carrier protein] => 3-Oxohexanoyl-[acp]. Butyryl-[acp] + Malonyl-[acyl-carrier protein] <=> 3-Oxohexanoyl-[acp] + CO2 + Acyl-carrier protein (R04952, EC 2.3.1.179). Catalysed by 3-oxoacyl-[acyl-carrier-protein] synthase II: fabF.
* Hexanoyl-[acp] + Malonyl-[acyl-carrier protein] => 3-Oxooctanoyl-[acp]. Hexanoyl-[acp] + Malonyl-[acyl-carrier protein] <=> 3-Oxooctanoyl-[acp] + CO2 + Acyl-carrier protein (R04957, EC 2.3.1.179). Catalysed by 3-oxoacyl-[acyl-carrier-protein] synthase II: fabF.
* Octanoyl-[acp] + Malonyl-[acyl-carrier protein] => 3-Oxodecanoyl-[acp]. Octanoyl-[acp] + Malonyl-[acyl-carrier protein] <=> 3-Oxodecanoyl-[acp] + CO2 + Acyl-carrier protein (R04960, EC 2.3.1.179). Catalysed by 3-oxoacyl-[acyl-carrier-protein] synthase II: fabF.
* Decanoyl-[acp] + Malonyl-[acyl-carrier protein] => 3-Oxododecanoyl-[acp]. Decanoyl-[acp] + Malonyl-[acyl-carrier protein] <=> 3-Oxododecanoyl-[acp] + CO2 + Acyl-carrier protein (R04963, EC 2.3.1.179). Catalysed by 3-oxoacyl-[acyl-carrier-protein] synthase II: fabF.
* Dodecanoyl-[acyl-carrier protein] + Malonyl-[acyl-carrier protein] => 3-Oxotetradecanoyl-[acp]. Dodecanoyl-[acyl-carrier protein] + Malonyl-[acyl-carrier protein] <=> 3-Oxotetradecanoyl-[acp] + CO2 + Acyl-carrier protein (R04726, EC 2.3.1.179). Catalysed by 3-oxoacyl-[acyl-carrier-protein] synthase II: fabF.
* Tetradecanoyl-[acp] + Malonyl-[acyl-carrier protein] => 3-Oxohexadecanoyl-[acp]. Tetradecanoyl-[acp] + Malonyl-[acyl-carrier protein] <=> 3-Oxohexadecanoyl-[acp] + CO2 + Acyl-carrier protein (R04968, EC 2.3.1.179). Catalysed by 3-oxoacyl-[acyl-carrier-protein] synthase II: fabF.
* Acetyl-CoA <=> Malonyl-CoA. ATP + Acetyl-CoA + HCO3- <=> ADP + Orthophosphate + Malonyl-CoA (R00742, EC 6.4.1.2). Catalysed by acetyl-CoA carboxylase, biotin carboxylase subunit: accC (ACE193_20970); acetyl-CoA carboxylase carboxyl transferase subunit beta: accD (ACE193_12745).
* Acyl-[acyl-carrier protein] + Malonyl-[acyl-carrier protein] => 3-Oxoacyl-[acyl-carrier protein]. Acyl-[acyl-carrier protein] + Malonyl-[acyl-carrier protein] <=> 3-Oxoacyl-[acyl-carrier protein] + CO2 + Acyl-carrier protein (R02768, EC 2.3.1.179). Catalysed by 3-oxoacyl-[acyl-carrier-protein] synthase II: fabF.
* Hexadecanoyl-[acp] + Malonyl-[acyl-carrier protein] => 3-Oxostearoyl-[acp]. Hexadecanoyl-[acp] + Malonyl-[acyl-carrier protein] <=> 3-Oxostearoyl-[acp] + Acyl-carrier protein + CO2 (R07762, EC 2.3.1.179). Catalysed by 3-oxoacyl-[acyl-carrier-protein] synthase II: fabF.

The pathway described above: Fatty acid biosynthesis - Bernardetia aquimarina
KEGG pathway ber00061
Class: Metabolism > Lipid metabolism
